L-histidine biosynthesis in Acidianus sulfidivorans JP7

Class: Amino-acid biosynthesis. Proteins placed by automatic annotation (unreviewed entries).

Sub-pathway: L-histidine from 5-phospho-alpha-D-ribose 1-diphosphate
Step 1 of 9: ATP phosphoribosyltransferase (EC 2.4.2.17). Genes: hisG (DFR86_08520, A0A2U9IQN5)
  1-(5-phospho-beta-D-ribosyl)-ATP + diphosphate = 5-phospho-alpha-D-ribose 1-diphosphate + ATP [RHEA:18473]
Step 2 of 9: phosphoribosyl-ATP diphosphatase (EC 3.6.1.31). Genes: hisE (DFR86_08495, A0A2U9INP5)
  1-(5-phospho-beta-D-ribosyl)-ATP + H2O = 1-(5-phospho-beta-D-ribosyl)-5'-AMP + diphosphate + H(+) [RHEA:22828]
Step 3 of 9: phosphoribosyl-AMP cyclohydrolase (EC 3.5.4.19). Genes: DFR86_08485 (A0A2U9IQJ3)
  1-(5-phospho-beta-D-ribosyl)-5'-AMP + H2O = 1-(5-phospho-beta-D-ribosyl)-5-[(5-phospho-beta-D-ribosylamino)methylideneamino]imidazole-4-carboxamide [RHEA:20049]
Step 5 of 9: imidazole glycerol-phosphate synthase (EC 4.3.2.10). Genes: hisF (DFR86_08505, A0A2U9INL1)
  5-[(5-phospho-1-deoxy-D-ribulos-1-ylimino)methylamino]-1-(5-phospho-beta-D-ribosyl)imidazole-4-carboxamide + L-glutamine = D-erythro-1-(imidazol-4-yl)glycerol 3-phosphate + 5-amino-1-(5-phospho-beta-D-ribosyl)imidazole-4-carboxamide + L-glutamate + H(+) [RHEA:24793]
Step 5 of 9: imidazole glycerol-phosphate synthase (EC 4.3.2.10); glutaminase (EC 3.5.1.2). Genes: hisH (DFR86_08490, A0A2U9INI5)
  5-[(5-phospho-1-deoxy-D-ribulos-1-ylimino)methylamino]-1-(5-phospho-beta-D-ribosyl)imidazole-4-carboxamide + L-glutamine = D-erythro-1-(imidazol-4-yl)glycerol 3-phosphate + 5-amino-1-(5-phospho-beta-D-ribosyl)imidazole-4-carboxamide + L-glutamate + H(+) [RHEA:24793]
  L-glutamine + H2O = L-glutamate + NH4(+) [RHEA:15889]
Step 6 of 9: imidazoleglycerol-phosphate dehydratase (EC 4.2.1.19). Genes: hisB (DFR86_08510, A0A2U9IQJ9)
  D-erythro-1-(imidazol-4-yl)glycerol 3-phosphate = 3-(imidazol-4-yl)-2-oxopropyl phosphate + H2O [RHEA:11040]
Step 9 of 9: histidinol dehydrogenase (EC 1.1.1.23). Genes: hisD (DFR86_08500, A0A2U9INJ7)
  L-histidinol + 2 NAD(+) + H2O = L-histidine + 2 NADH + 3 H(+) [RHEA:20641]
